Organism: Thellungiella parvula
Source: PlantRegMap
Method: promoter scan with the factor's binding motif, no further support

Genes with the motif in their promoter (59):
Tp1g00220, Tp1g03420, Tp1g04340, Tp1g07570, Tp1g10090, Tp1g16640, Tp1g22110, Tp1g35240, Tp1g38350, Tp2g02050, Tp2g13070, Tp2g16720, Tp2g18290, Tp2g20740, Tp2g20750, Tp2g24710, Tp2g26680, Tp2g26870, Tp3g02630, Tp3g11340, Tp3g11430, Tp3g12160, Tp3g16910, Tp3g17200, Tp3g21930,
Tp3g31630, Tp3g33660, Tp4g03250, Tp4g06680, Tp4g14180, Tp4g20300, Tp4g22400, Tp5g00210, Tp5g00500, Tp5g01930, Tp5g08110, Tp5g12290, Tp5g22510, Tp5g28520, Tp5g28780, Tp5g29500, Tp5g30450, Tp5g31650, Tp6g02080, Tp6g02090, Tp6g16720, Tp6g16860, Tp6g18020, Tp6g18940, Tp6g24020,
Tp6g25230, Tp6g35590, Tp7g15770, Tp7g18310, Tp7g25630, Tp7g28160, Tp7g29700, Tp7g32140, Tp7g32150

Regulon: Tp7g35440 targets
